Glycine and Serine Metabolism in Hyphomicrobium nitrativorans NL23
Subsystem of EMBL GEMs Hyphomicrobium nitrativorans NL23, a genome-scale metabolic model of Hyphomicrobium nitrativorans NL23. It holds 9 reactions and 10 genes.
The model file names no subsystems; reactions are grouped by the subsystem or pathway that their identifiers have in BiGG, VMH, KEGG or MetaCyc, so a group may be only a fragment of its pathway.

1. D-serine dehydrogenase
   NADP+ + D-Serine ⇌ 2-Aminomalonate semialdehyde + H+ + NADPH  (cytosol)
   Genes: WP_023787403.1

2. L-serine dehydrogenase, EC 1.1.1.276
   NADP+ + L-Serine ⇌ 2-Aminomalonate semialdehyde + H+ + NADPH  (cytosol)
   Genes: WP_023786549.1 or WP_023787403.1

3. Glycerate kinase, EC 2.7.1.31
   ATP + (R)-Glycerate → D-Glycerate 2-phosphate + ADP + H+  (cytosol)
   Genes: WP_023788611.1

4. Phosphoglycerate dehydrogenase, EC 1.1.1.95
   3-Phospho-D-glycerate + NAD+ → 3-Phosphohydroxypyruvate + H+ + NADH  (cytosol)
   Genes: WP_023785925.1

5. Phosphoserine transaminase, EC 2.6.1.52
   3-Phosphohydroxypyruvate + L-Glutamate → 2-Oxoglutarate + O-Phospho-L-serine  (cytosol)
   Genes: WP_023786861.1 or WP_041317100.1

6. Phosphoserine phosphatase (L-serine), EC 3.1.3.3
   H2O + O-Phospho-L-serine → Phosphate + L-Serine  (cytosol)
   Genes: WP_023788023.1

7. Glycine hydroxymethyltransferase, reversible, EC 2.1.2.1
   L-Serine + 5,6,7,8-Tetrahydrofolate ⇌ Glycine + H2O + 5,10-Methylenetetrahydrofolate  (cytosol)
   Genes: WP_023787236.1

8. Glycine C-acetyltransferase, EC 2.3.1.37
   Acetyl-CoA + Glycine ⇌ L-2-Amino-3-oxobutanoate + CoA  (cytosol)
   Genes: WP_081717612.1

9. L-serine deaminase, EC 4.3.1.19
   L-Serine → Ammonium + Pyruvate  (cytosol)
   Genes: WP_023787644.1